Carbohydrate digestion and absorption - Arvicola amphibius (Eurasian water vole)
KEGG pathway aamp04973
Organism: Arvicola amphibius (Eurasian water vole) (Eukaryotes > Animals > Mammals > Rodents)
Genes are placed on KEGG's reference pathway by orthology. The organism may not use every step.
Class: Organismal Systems > Digestive system

## Interactions and regulation (reference wiring, genes placed by orthology)
- D-Fructose activates Pik3r1 group (Pik3r1, Pik3r2, Pik3cb, Pik3cd, Pik3ca, 119817743 [PIK3R1_2_3]).
- Pik3r1 group activates Phosphatidylinositol-3,4,5-trisphosphate.
- Phosphatidylinositol-3,4,5-trisphosphate activates Akt1/Akt2/Akt3.
- Akt1/Akt2/Akt3 indirectly activates Slc2a5.
- The complex of Tas1r2 + Tas1r3 activates Gnat3.
- Gnat3 activates Plcb2 group (Plcb2, Plcb1, Plcb4, Plcb3).
- Plcb2 group activates Diacylglycerol.
- Diacylglycerol activates Prkcb.
- Prkcb indirectly activates Slc2a2.

## Genes
- Hk2 (119806784): hexokinase-2 [K00844; EC 2.7.1.1]
- Hk3 (119817811): LOW QUALITY PROTEIN: hexokinase-3 [K00844; EC 2.7.1.1]
- Hk1 (119822689): hexokinase-1 [K00844; EC 2.7.1.1]
- Hkdc1 (119822980): hexokinase HKDC1 [K00844; EC 2.7.1.1]
- Pik3cb (119810503): phosphatidylinositol 4,5-bisphosphate 3-kinase catalytic subunit beta isoform isoform X1 [K00922; EC 2.7.1.153]
- Pik3cd (119816315): phosphatidylinositol 4,5-bisphosphate 3-kinase catalytic subunit delta isoform isoform X1 [K00922; EC 2.7.1.153]
- Pik3ca (119826317): LOW QUALITY PROTEIN: phosphatidylinositol 4,5-bisphosphate 3-kinase catalytic subunit alpha isoform [K00922; EC 2.7.1.153]
- G6pc1 (119812167): glucose-6-phosphatase catalytic subunit 1 [K01084; EC 3.1.3.9]
- G6pc3 (119812873): glucose-6-phosphatase 3 [K01084; EC 3.1.3.9]
- G6pc2 (119819699): LOW QUALITY PROTEIN: glucose-6-phosphatase 2 [K01084; EC 3.1.3.9]
- 119800653: alpha-amylase [K01176; EC 3.2.1.1]
- 119800654: alpha-amylase [K01176; EC 3.2.1.1]
- 119800675: alpha-amylase [K01176; EC 3.2.1.1]
- 119800909: alpha-amylase [K01176; EC 3.2.1.1]
- 119800917: alpha-amylase [K01176; EC 3.2.1.1]
- 119801273: alpha-amylase [K01176; EC 3.2.1.1]
- Si (119826420): sucrase-isomaltase, intestinal [K01203; EC 3.2.1.48, 3.2.1.10]
- 119827729: lactase-phlorizin hydrolase [K01229; EC 3.2.1.108, 3.2.1.62]
- 119827814: lactase-phlorizin hydrolase [K01229; EC 3.2.1.108, 3.2.1.62]
- 119827830: lactase-phlorizin hydrolase [K01229; EC 3.2.1.108, 3.2.1.62]
- Fxyd2 (119810306): sodium/potassium-transporting ATPase subunit gamma [K01538]
- Atp1a1 (119800782): sodium/potassium-transporting ATPase subunit alpha-1 [K01539; EC 7.2.2.13]
- Atp1a3 (119821857): sodium/potassium-transporting ATPase subunit alpha-3 [K01539; EC 7.2.2.13]
- Atp1a2 (119827396): sodium/potassium-transporting ATPase subunit alpha-2 [K01539; EC 7.2.2.13]
- 119827400: sodium/potassium-transporting ATPase subunit alpha-4 [K01539; EC 7.2.2.13]
- Atp1b4 (119805430): protein ATP1B4 isoform X1 [K01540]
- Atp1b3 (119810268): LOW QUALITY PROTEIN: sodium/potassium-transporting ATPase subunit beta-3 [K01540]
- Atp1b2 (119812661): sodium/potassium-transporting ATPase subunit beta-2 [K01540]
- Atp1b1 (119827292): sodium/potassium-transporting ATPase subunit beta-1 [K01540]
- Pik3r1 (119808979): phosphatidylinositol 3-kinase regulatory subunit alpha isoform X1 [K02649]
- Pik3r2 (119812102): phosphatidylinositol 3-kinase regulatory subunit beta [K02649]
- 119817743: phosphoinositide-3-kinase regulatory subunit alpha/beta/delta [K02649]
- Akt1 (119818643): RAC-alpha serine/threonine-protein kinase isoform X1 [K04456; EC 2.7.11.1]
- Akt2 (119820487): RAC-beta serine/threonine-protein kinase [K04456; EC 2.7.11.1]
- Akt3 (119827246): RAC-gamma serine/threonine-protein kinase isoform X1 [K04456; EC 2.7.11.1]
- Tas1r2 (119817857): taste receptor type 1 member 2 [K04625]
- Tas1r3 (119816594): taste receptor type 1 member 3 [K04626]
- Cacna1d (119828004): voltage-dependent L-type calcium channel subunit alpha-1D isoform X1 [K04851]
- Plcb2 (119814344): 1-phosphatidylinositol 4,5-bisphosphate phosphodiesterase beta-2 isoform X1 [K05858; EC 3.1.4.11]
- Plcb1 (119814366): 1-phosphatidylinositol 4,5-bisphosphate phosphodiesterase beta-1 isoform X1 [K05858; EC 3.1.4.11]
- Plcb4 (119814933): 1-phosphatidylinositol 4,5-bisphosphate phosphodiesterase beta-4 [K05858; EC 3.1.4.11]
- Plcb3 (119824882): 1-phosphatidylinositol 4,5-bisphosphate phosphodiesterase beta-3 [K05858; EC 3.1.4.11]
- Slc2a2 (119826881): solute carrier family 2, facilitated glucose transporter member 2 [K07593]
- Slc2a5 (119817520): MFS transporter, SP family, solute carrier family 2 (facilitated glucose/fructose transporter), member 5 [K08143]
- Slc37a4 (119808946): MFS transporter, OPA family, solute carrier family 37 (glycerol-6-phosphate transporter), member 4 [K08171]
- Mgam (119806650): maltase-glucoamylase, intestinal isoform X1 [K12047; EC 3.2.1.20, 3.2.1.3]
- Mgam2 (119806651): putative maltase-glucoamylase-like protein FLJ16351 [K12047; EC 3.2.1.20, 3.2.1.3]
- 119815720: sodium/glucose cotransporter 1-like isoform X1 [K14158]
- 119823122: sodium/glucose cotransporter 1-like [K14158]
- Prkcb (119822917): protein kinase C beta type isoform X1 [K19662; EC 2.7.11.13]
- Gnat3 (119803926): guanine nucleotide-binding protein G(t) subunit alpha 3 [K19729]
